Pathway: Caprolactam degradation - Sphingomonas psychrotolerans
KEGG pathway sphc00930
Organism: Sphingomonas psychrotolerans (Prokaryotes > Bacteria > Alphaproteobacteria > Sphingomonas)
Projected from a reference pathway through KEGG orthologs, so not all of it need apply to this organism.
Class: Metabolism > Xenobiotics biodegradation and metabolism

Reactions
- epsilon-Caprolactone => 6-Hydroxyhexanoic acid. epsilon-Caprolactone + H2O <=> 6-Hydroxyhexanoic acid (R03751, EC 3.1.1.17, 3.1.1.83). Catalysed by gluconolactonase: CVN68_18590; epsilon-lactone hydrolase: CVN68_02950.
- Adipyl-CoA => 5-Carboxy-2-pentenoyl-CoA. Adipyl-CoA + FAD <=> 5-Carboxy-2-pentenoyl-CoA + FADH2 (R06943, EC 1.3.99.-). Catalysed by acyl-CoA dehydrogenase: CVN68_19565.
- 5-Carboxy-2-pentenoyl-CoA => (3S)-3-Hydroxyadipyl-CoA. 5-Carboxy-2-pentenoyl-CoA + H2O <=> (3S)-3-Hydroxyadipyl-CoA (R06942, EC 4.2.1.17). Catalysed by enoyl-CoA hydratase: CVN68_20570.
- Cyclohexyl isocyanide => N-Cyclohexylformamide. N-Cyclohexylformamide <=> Cyclohexyl isocyanide + H2O (R05771, EC 4.2.1.103). Catalysed by cyclohexyl-isocyanide hydratase: CVN68_13070.

Compounds on the reference map, across all species
Cyclohexanone; Cyclohexylamine; Cyclohexanol; 2-Hydroxycyclohexan-1-one; N-(6-Aminohexanoyl)-6-aminohexanoate; epsilon-Caprolactone; 3-Oxoadipyl-CoA; 6-Aminohexanoate; Cyclohexylsulfamate; 6-Hydroxyhexan-6-olide; trans-1,2-Cyclohexanediol; 1,8-Diazacyclotetradecane-2,9-dione; Adipate semialdehyde; 6-Hydroxyhexanoic acid; Adipate; Cyclohexane-1,2-dione; epsilon-Caprolactam; Cyclohexane; N-Cyclohexylformamide; Cyclohexyl isocyanide; cis-1,2-Cyclohexanediol; Adipyl-CoA; 5-Carboxy-2-pentenoyl-CoA; (3S)-3-Hydroxyadipyl-CoA; [N-(6-Aminohexanoyl)]n; 6-Aminohexanoate cyclic oligomer

Related pathways
- Benzoate degradation
